Organism: Sodalis ligni. Proteins placed by automatic annotation (unreviewed entries).

Sub-pathway: 5-aminolevulinate from L-glutamyl-tRNA(Glu)
Step 1 of 2: glutamyl-tRNA reductase (EC 1.2.1.70). Genes: hemA (EZJ58_0750, A0A4R1NF53)
  (S)-4-amino-5-oxopentanoate + tRNA(Glu) + NADP(+) = L-glutamyl-tRNA(Glu) + NADPH + H(+) [RHEA:12344]
Step 2 of 2: glutamate-1-semialdehyde 2,1-aminomutase (EC 5.4.3.8). Genes: hemL (EZJ58_4836, A0A4R1NHT1)
  (S)-4-amino-5-oxopentanoate = 5-aminolevulinate [RHEA:14265]

Sub-pathway: coproporphyrinogen-III from 5-aminolevulinate
Step 1 of 4: porphobilinogen synthase (EC 4.2.1.24). Genes: EZJ58_3297 (A0A4R1NE21)
  2 5-aminolevulinate = porphobilinogen + 2 H2O + H(+) [RHEA:24064]
Step 2 of 4: hydroxymethylbilane synthase (EC 2.5.1.61). Genes: hemC (EZJ58_3233, A0A4R1NJY5)
  4 porphobilinogen + H2O = hydroxymethylbilane + 4 NH4(+) [RHEA:13185]
Step 3 of 4: uroporphyrinogen-III synthase (EC 4.2.1.75). Genes: EZJ58_3234 (A0A4R1NDX3)
  hydroxymethylbilane = uroporphyrinogen III + H2O [RHEA:18965]
Step 4 of 4: uroporphyrinogen decarboxylase (EC 4.1.1.37). Genes: hemE (EZJ58_3872, A0A4R1NE37)
  uroporphyrinogen III + 4 H(+) = coproporphyrinogen III + 4 CO2 [RHEA:19865]

Sub-pathway: protoporphyrinogen-IX from coproporphyrinogen-III (AdoMet route)
Step 1 of 1: coproporphyrinogen dehydrogenase (EC 1.3.98.3). Genes: EZJ58_3646 (A0A4V2Q355)
  coproporphyrinogen III + 2 S-adenosyl-L-methionine = protoporphyrinogen IX + 2 5'-deoxyadenosine + 2 L-methionine + 2 CO2 [RHEA:15425]

Sub-pathway: protoporphyrinogen-IX from coproporphyrinogen-III (O2 route)
Step 1 of 1: coproporphyrinogen oxidase (EC 1.3.3.3). Genes: hemF (EZJ58_5389, A0A4R1NH77)
  coproporphyrinogen III + O2 + 2 H(+) = protoporphyrinogen IX + 2 CO2 + 2 H2O [RHEA:18257]

Sub-pathway: protoporphyrin-IX from protoporphyrinogen-IX
Step 1 of 1. Genes: EZJ58_4313 (A0A4R1NGF1)
  protoporphyrinogen IX + 3 A = protoporphyrin IX + 3 AH2 [RHEA:62000]
Step 1 of 1: protoporphyrinogen IX dehydrogenase (quinone) (EC 1.3.5.3). Genes: hemG (EZJ58_3290, A0A4R1NH36)
  protoporphyrinogen IX + 3 a quinone = protoporphyrin IX + 3 a quinol [RHEA:65032]
  protoporphyrinogen IX + 3 a ubiquinone = protoporphyrin IX + 3 a ubiquinol [RHEA:63936]
  protoporphyrinogen IX + 3 a menaquinone = protoporphyrin IX + 3 a menaquinol [RHEA:27409]

Pathway: protoporphyrin-IX biosynthesis (porphyrin-containing compound metabolism) in Sodalis ligni.
